A KEGG organism pathway
Organism: Spirillospora sp. NBC_01491 (Prokaryotes > Bacteria > Actinomycetota > Spirillospora)
Derived from the reference map by orthology, which does not show that the pathway is active here.

Reactions
  L-Methionine => S-Adenosyl-L-methionine. Orthophosphate + Diphosphate + S-Adenosyl-L-methionine <=> ATP + L-Methionine + H2O (R00177, EC 2.5.1.6). Catalysed by S-adenosylmethionine synthetase: metK (OHA34_35845).
  cis-beta-D-Glucosyl-2-hydroxycinnamate => cis-2-Hydroxycinnamate. cis-beta-D-Glucosyl-2-hydroxycinnamate + H2O <=> cis-2-Hydroxycinnamate + D-Glucose (R04998, EC 3.2.1.21). Catalysed by beta-glucosidase: OHA34_11445, OHA34_32740, OHA34_35695; beta-glucosidase: OHA34_11355, OHA34_24735, OHA34_26625.

The pathway described above: Biosynthesis of various plant secondary metabolites - Spirillospora sp. NBC_01491
KEGG pathway spiq00999
Class: Metabolism > Biosynthesis of other secondary metabolites
